Organism: Rattus norvegicus

Receptors in cell-cell communication lists:
- Acvr1 (Activin receptor type-1): listed by ConnectomeDB2025; inferred from the human pair; PMID 22155034
- Acvr1b (Activin receptor type-1B): listed by ConnectomeDB2025; inferred from the human pair; PMID 22155034
- Acvr2a (Activin receptor type-2A): listed by ConnectomeDB2025; inferred from the human pair; PMID 22155034
- Bmpr1a (Bone morphogenetic protein receptor type-1A): listed by ConnectomeDB2025; inferred from the human pair; PMID 22155034
- Tgfbr1 (TGF-beta receptor type-1): listed by ConnectomeDB2025; inferred from the human pair; PMID 21518866
- Tgfbr2 (TGF-beta receptor type-2): listed by ConnectomeDB2025; inferred from the human pair; PMID 21518866

Ligand: Gdf10
Protein name: Growth/differentiation factor 10